Pathway: Pinene, camphor and geraniol degradation - Endozoicomonas montiporae
KEGG pathway emp00907
Organism: Endozoicomonas montiporae (Prokaryotes > Bacteria > other Gammaproteobacteria > Endozoicomonas)
Genes are placed on KEGG's reference pathway by orthology. The organism may not use every step.
Class: Metabolism > Metabolism of terpenoids and polyketides

Reactions
Geranoyl-CoA => 3-(4-Methylpent-3-en-1-yl)pent-2-enedioyl-CoA. ATP + Geranoyl-CoA + HCO3- <=> ADP + Orthophosphate + 3-(4-Methylpent-3-en-1-yl)pent-2-enedioyl-CoA (R03494, EC 6.4.1.5). Catalysed by geranyl-CoA carboxylase alpha subunit: atuF (EZMO1_3983); geranyl-CoA carboxylase beta subunit: atuC (EZMO1_3987).
3-(4-Methylpent-3-en-1-yl)pent-2-enedioyl-CoA => 3-Hydroxy-3-(4-methylpent-3-en-1-yl)glutaryl-CoA. 3-Hydroxy-3-(4-methylpent-3-en-1-yl)glutaryl-CoA <=> 3-(4-Methylpent-3-en-1-yl)pent-2-enedioyl-CoA + H2O (R03493, EC 4.2.1.57). Catalysed by isohexenylglutaconyl-CoA hydratase: atuE (EZMO1_3984).
7-Methyl-3-oxo-6-octenoyl-CoA => 5-Methylhex-4-enoyl-CoA. 7-Methyl-3-oxo-6-octenoyl-CoA + CoA <=> 5-Methylhex-4-enoyl-CoA + Acetyl-CoA (R08091, EC 2.3.1.16). Catalysed by acetyl-CoA acyltransferase: fadA (EZMO1_1293), EZMO1_1304, fadI (EZMO1_2656).
(2E)-5-Methylhexa-2,4-dienoyl-CoA => 3-Hydroxy-5-methylhex-4-enoyl-CoA. (2E)-5-Methylhexa-2,4-dienoyl-CoA + H2O <=> 3-Hydroxy-5-methylhex-4-enoyl-CoA (R08093, EC 4.2.1.17). Catalysed by 3-hydroxyacyl-CoA dehydrogenase / enoyl-CoA hydratase / 3-hydroxybutyryl-CoA epimerase / enoyl-CoA isomerase: fadB (EZMO1_2657).
3-Hydroxy-5-methylhex-4-enoyl-CoA => 5-Methyl-3-oxo-4-hexenoyl-CoA. 3-Hydroxy-5-methylhex-4-enoyl-CoA + NAD+ <=> 5-Methyl-3-oxo-4-hexenoyl-CoA + NADH + H+ (R08094, EC 1.1.1.35). Catalysed by 3-hydroxyacyl-CoA dehydrogenase / enoyl-CoA hydratase / 3-hydroxybutyryl-CoA epimerase / enoyl-CoA isomerase: fadB.
5-Methyl-3-oxo-4-hexenoyl-CoA => 3-Methylcrotonyl-CoA. 5-Methyl-3-oxo-4-hexenoyl-CoA + CoA <=> 3-Methylcrotonyl-CoA + Acetyl-CoA (R08095, EC 2.3.1.16). Catalysed by acetyl-CoA acyltransferase: fadA, EZMO1_1304, fadI.
cis-2-Methyl-5-isopropylhexa-2,5-dienoyl-CoA => 3-Hydroxy-2,6-dimethyl-5-methylene-heptanoyl-CoA. cis-2-Methyl-5-isopropylhexa-2,5-dienoyl-CoA + H2O <=> 3-Hydroxy-2,6-dimethyl-5-methylene-heptanoyl-CoA (R06411, EC 4.2.1.17). Catalysed by 3-hydroxyacyl-CoA dehydrogenase / enoyl-CoA hydratase / 3-hydroxybutyryl-CoA epimerase / enoyl-CoA isomerase: fadB.
trans-2-Methyl-5-isopropylhexa-2,5-dienoyl-CoA => 3-Hydroxy-2,6-dimethyl-5-methylene-heptanoyl-CoA. trans-2-Methyl-5-isopropylhexa-2,5-dienoyl-CoA + H2O <=> 3-Hydroxy-2,6-dimethyl-5-methylene-heptanoyl-CoA (R06412, EC 4.2.1.17). Catalysed by 3-hydroxyacyl-CoA dehydrogenase / enoyl-CoA hydratase / 3-hydroxybutyryl-CoA epimerase / enoyl-CoA isomerase: fadB.
Citronellyl-CoA => Geranoyl-CoA. Citronellyl-CoA + Acceptor <=> Geranoyl-CoA + Reduced acceptor (R08089, EC 1.3.99.-). Catalysed by citronellyl-CoA dehydrogenase: atuD (EZMO1_3985).
